# Chlorocyclohexane and chlorobenzene degradation - Desulfomonile tiedjei
KEGG pathway dti00361
Organism: Desulfomonile tiedjei (Prokaryotes > Bacteria > Thermodesulfobacteriota > Desulfomonile)
Projected from a reference pathway through KEGG orthologs, so not all of it need apply to this organism.
Class: Metabolism > Xenobiotics biodegradation and metabolism

Reactions:
  2,5-Dichloro-carboxymethylenebut-2-en-4-olide => 2,5-Dichloro-4-oxohex-2-enedioate. 2,5-Dichloro-carboxymethylenebut-2-en-4-olide + H2O <=> 2,5-Dichloro-4-oxohex-2-enedioate (R06835, EC 3.1.1.45). Catalysed by carboxymethylenebutenolidase: Desti_2961.
  cis-2-Chloro-4-carboxymethylenebut-2-en-1,4-olide => 2-Chloromaleylacetate. cis-2-Chloro-4-carboxymethylenebut-2-en-1,4-olide + H2O <=> 2-Chloromaleylacetate (R05511, EC 3.1.1.45). Catalysed by carboxymethylenebutenolidase: Desti_2961.
  trans-4-Carboxymethylenebut-2-en-4-olide => 2-Maleylacetate. trans-4-Carboxymethylenebut-2-en-4-olide + H2O <=> 2-Maleylacetate (R06838, EC 3.1.1.45). Catalysed by carboxymethylenebutenolidase: Desti_2961.
  cis-4-Carboxymethylenebut-2-en-4-olide => 2-Maleylacetate. cis-4-Carboxymethylenebut-2-en-4-olide + H2O <=> 2-Maleylacetate (R03893, EC 3.1.1.45). Catalysed by carboxymethylenebutenolidase: Desti_2961.
  Protoanemonin => cis-Acetylacrylate. Protoanemonin + H2O <=> cis-Acetylacrylate (R05510, EC 3.1.1.45). Catalysed by carboxymethylenebutenolidase: Desti_2961.
  2,3,5-Trichlorodienelactone => 2,3,5-Trichloromaleylacetate. 2,3,5-Trichlorodienelactone + H2O <=> 2,3,5-Trichloromaleylacetate (R09136, EC 3.1.1.45). Catalysed by carboxymethylenebutenolidase: Desti_2961.
